Pathway: Pentose phosphate pathway - Streptomyces glaucescens
KEGG pathway sgu00030
Organism: Streptomyces glaucescens (Prokaryotes > Bacteria > Actinomycetota > Streptomyces)
The steps and any description are KEGG's general ones. This genome's genes are matched to them by orthology.
Class: Metabolism > Carbohydrate metabolism

Pentose phosphate pathway (Pentose phosphate cycle) (module M00004, complete in this genome)
Step 1: beta-D-Glucose 6-phosphate => D-Glucono-1,5-lactone 6-phosphate. beta-D-Glucose 6-phosphate + NADP+ <=> D-Glucono-1,5-lactone 6-phosphate + NADPH + H+ (R02736, EC 1.1.1.363, 1.1.1.49). Catalysed by glucose-6-phosphate 1-dehydrogenase: zwf1 (SGLAU_08655), zwf2 (SGLAU_27930). Alternatively: beta-D-Glucose 6-phosphate + NAD+ <=> D-Glucono-1,5-lactone 6-phosphate + NADH + H+ (R10907, EC 1.1.1.363). Catalysed by glucose-6-phosphate 1-dehydrogenase: zwf1, zwf2.
Step 2: D-Glucono-1,5-lactone 6-phosphate => 6-Phospho-D-gluconate. D-Glucono-1,5-lactone 6-phosphate + H2O <=> 6-Phospho-D-gluconate (R02035, EC 3.1.1.31). Catalysed by 6-phosphogluconolactonase: pgl (SGLAU_08665); 6-phosphogluconolactonase: SGLAU_29825.
Step 3: 6-Phospho-D-gluconate => D-Ribulose 5-phosphate. 6-Phospho-D-gluconate + NADP+ <=> D-Ribulose 5-phosphate + CO2 + NADPH + H+ (R01528, EC 1.1.1.44). Catalysed by 6-phosphogluconate dehydrogenase: SGLAU_17040, SGLAU_27915, SGLAU_29135. Alternatively: 6-Phospho-D-gluconate + NAD+ <=> D-Ribulose 5-phosphate + CO2 + NADH + H+ (R10221, EC 1.1.1.343). Catalysed by 6-phosphogluconate dehydrogenase: SGLAU_17040, SGLAU_27915, SGLAU_29135.
Step 4: D-Ribulose 5-phosphate <=> D-Xylulose 5-phosphate (R01529, EC 5.1.3.1). Catalysed by ribulose-phosphate 3-epimerase: rpe (SGLAU_05900).
Step 5: From the product of step 3: D-Ribulose 5-phosphate <=> D-Ribose 5-phosphate. D-Ribose 5-phosphate <=> D-Ribulose 5-phosphate (R01056, EC 5.3.1.6). Catalysed by ribose 5-phosphate isomerase B: SGLAU_03010, rpiB (SGLAU_11990).
Step 6: D-Ribose 5-phosphate + D-Xylulose 5-phosphate <=> Sedoheptulose 7-phosphate + D-Glyceraldehyde 3-phosphate. Sedoheptulose 7-phosphate + D-Glyceraldehyde 3-phosphate <=> D-Ribose 5-phosphate + D-Xylulose 5-phosphate (R01641, EC 2.2.1.1). Catalysed by transketolase: tkt1 (SGLAU_08645), tkt3 (SGLAU_27355), SGLAU_17295, tkt2 (SGLAU_17300), tkt4 (SGLAU_27940).
Step 7: Sedoheptulose 7-phosphate + D-Glyceraldehyde 3-phosphate <=> D-Erythrose 4-phosphate + D-Fructose 6-phosphate (R08575, EC 2.2.1.2). Catalysed by transaldolase: tal2 (SGLAU_08650), SGLAU_17205, tal1 (SGLAU_27935).
Step 8: D-Erythrose 4-phosphate + D-Xylulose 5-phosphate <=> D-Fructose 6-phosphate + D-Glyceraldehyde 3-phosphate. D-Fructose 6-phosphate + D-Glyceraldehyde 3-phosphate <=> D-Erythrose 4-phosphate + D-Xylulose 5-phosphate (R01067, EC 2.2.1.1). Catalysed by transketolase: tkt1, tkt3, SGLAU_17295, tkt2, tkt4.
Step 9: D-Fructose 6-phosphate <=> alpha-D-Glucose 6-phosphate. alpha-D-Glucose 6-phosphate <=> D-Fructose 6-phosphate (R13199, EC 5.3.1.9). Catalysed by glucose-6-phosphate isomerase: pgi2 (SGLAU_08715), pgi1 (SGLAU_27920).
Step 10: alpha-D-Glucose 6-phosphate <=> beta-D-Glucose 6-phosphate (R02739, EC 5.3.1.9). Catalysed by glucose-6-phosphate isomerase: pgi2, pgi1.

Formaldehyde assimilation, ribulose monophosphate pathway (module M00345, partly present)
Step 1: D-Ribulose 5-phosphate + Formaldehyde <=> D-arabino-Hex-3-ulose 6-phosphate. Reaction R05338. No gene is listed for this step.
Step 2: D-arabino-Hex-3-ulose 6-phosphate <=> D-Fructose 6-phosphate. Reaction R05339. No gene is listed for this step.
Step 3: D-Fructose 6-phosphate => D-Fructose 1,6-bisphosphate. ATP + D-Fructose 6-phosphate <=> ADP + D-Fructose 1,6-bisphosphate (R00756, EC 2.7.1.11). Catalysed by ATP-dependent phosphofructokinase / diphosphate-dependent phosphofructokinase: pfkA3 (SGLAU_04845), pfkA2 (SGLAU_23315).
Step 4: D-Fructose 1,6-bisphosphate <=> D-Glyceraldehyde 3-phosphate. D-Fructose 1,6-bisphosphate <=> Glycerone phosphate + D-Glyceraldehyde 3-phosphate (R01068, EC 4.1.2.13). Catalysed by fructose-bisphosphate aldolase, class II: SGLAU_03795, fba (SGLAU_18175).

Further reactions
* 2-Dehydro-3-deoxy-6-phospho-D-gluconate <=> D-Glyceraldehyde 3-phosphate + Pyruvate (R05605, EC 4.1.2.14). Catalysed by 2-dehydro-3-deoxyphosphogluconate aldolase / (4S)-4-hydroxy-2-oxoglutarate aldolase: SGLAU_10530.
* D-Ribose 5-phosphate <=> 5-Phospho-alpha-D-ribose 1-diphosphate. ATP + D-Ribose 5-phosphate <=> AMP + 5-Phospho-alpha-D-ribose 1-diphosphate (R01049, EC 2.7.6.1). Catalysed by ribose-phosphate pyrophosphokinase: prs (SGLAU_14235).
* 2-Dehydro-3-deoxy-D-gluconate => 2-Dehydro-3-deoxy-6-phospho-D-gluconate. ATP + 2-Dehydro-3-deoxy-D-gluconate <=> ADP + 2-Dehydro-3-deoxy-6-phospho-D-gluconate (R01541, EC 2.7.1.45). Catalysed by 2-dehydro-3-deoxygluconokinase: SGLAU_21460.
* D-Fructose 6-phosphate <=> D-Fructose 1,6-bisphosphate. Diphosphate + D-Fructose 6-phosphate <=> Orthophosphate + D-Fructose 1,6-bisphosphate (R00764, EC 2.7.1.90). Catalysed by ATP-dependent phosphofructokinase / diphosphate-dependent phosphofructokinase: pfkA3, pfkA2.
* D-Fructose 1,6-bisphosphate => D-Fructose 6-phosphate. D-Fructose 1,6-bisphosphate + H2O <=> D-Fructose 6-phosphate + Orthophosphate (R00762, EC 3.1.3.11). Catalysed by fructose-1,6-bisphosphatase II: glpX (SGLAU_21730).
* alpha-D-Glucose 6-phosphate <=> beta-D-Fructose 6-phosphate (R02740, EC 5.3.1.9). Catalysed by glucose-6-phosphate isomerase: pgi2, pgi1.
* D-Gluconic acid => 6-Phospho-D-gluconate. ATP + D-Gluconic acid <=> ADP + 6-Phospho-D-gluconate (R01737, EC 2.7.1.12). Catalysed by gluconokinase: SGLAU_07350.
* D-Ribose <=> D-Ribose 5-phosphate. ATP + D-Ribose <=> ADP + D-Ribose 5-phosphate (R01051, EC 2.7.1.15). Catalysed by ribokinase: SGLAU_12525.
* 2-Deoxy-D-ribose 5-phosphate <=> D-Glyceraldehyde 3-phosphate. 2-Deoxy-D-ribose 5-phosphate <=> D-Glyceraldehyde 3-phosphate + Acetaldehyde (R01066, EC 4.1.2.4). Catalysed by deoxyribose-phosphate aldolase: SGLAU_21170.
* Deoxyribose <=> 2-Deoxy-D-ribose 5-phosphate. 2-Deoxy-D-ribose 5-phosphate + ADP <=> Deoxyribose + ATP (R02750, EC 2.7.1.15). Catalysed by ribokinase: SGLAU_12525.

Modules complete in this genome
* Pentose phosphate pathway (Pentose phosphate cycle) (M00004)
* PRPP biosynthesis, ribose-5P => PRPP (M00005)
* Pentose phosphate pathway, oxidative phase, glucose-6P => ribulose-5P (M00006)
* Pentose phosphate pathway, non-oxidative phase, fructose-6P => ribose-5P (M00007)
